RNA processing > RNA surveillance > exosome complex > associated co-factor activities > SUPERKILLER (SKI) regulation complex > associated EXO9 interaction GTPase (SKI7)
Zea mays, MapMan bin assignment (PLAZA 5.0)

Identifier: 16.4.1.2.6.4
Parent bin: RNA processing > RNA surveillance > exosome complex > associated co-factor activities > SUPERKILLER (SKI) regulation complex

Genes assigned to this bin (2):
- LOC103642014 (HBS1-like protein)
- LOC103645758 (HBS1-like protein)
